Bradi2g57380 targets (part 1 of 2)
Brachypodium distachyon, PlantRegMap

Method: promoter scan with the factor's binding motif, no further support

Genes with the motif in their promoter (3356):
Bradi5g00600, Bradi3g44605, Bradi3g16980, Bradi5g00606, Bradi1g55067, Bradi3g30233, Bradi1g08607, Bradi2g03140, Bradi3g27085, Bradi1g65325, Bradi2g34413, Bradi1g47570, Bradi1g62561, Bradi2g24717, Bradi4g43390, Bradi2g47347, Bradi4g20750, Bradi2g37230, Bradi1g62210, Bradi4g42040, Bradi1g05270, Bradi4g14580, Bradi4g00777, Bradi3g35137, Bradi1g52470,
Bradi3g06067, Bradi5g08895, Bradi3g53514, Bradi1g42111, Bradi2g02660, Bradi3g28937, Bradi1g74250, Bradi1g44470, Bradi4g36010, Bradi2g21120, Bradi2g42866, Bradi2g10681, Bradi1g75750, Bradi2g21155, Bradi5g10470, Bradi5g17270, Bradi2g42075, Bradi2g54450, Bradi4g04662, Bradi4g33121, Bradi1g09455, Bradi2g18339, Bradi1g09369, Bradi3g22437, Bradi4g12087,
Bradi4g26548, Bradi3g60477, Bradi3g20640, Bradi1g57680, Bradi3g17560, Bradi3g52410, Bradi2g37911, Bradi2g19950, Bradi3g10750, Bradi5g25580, Bradi2g01910, Bradi1g12477, Bradi4g16040, Bradi1g31721, Bradi2g61626, Bradi4g20240, Bradi3g02140, Bradi4g44730, Bradi5g10050, Bradi4g21811, Bradi3g57917, Bradi4g03150, Bradi5g12303, Bradi2g61714, Bradi1g51400,
Bradi2g58622, Bradi5g25870, Bradi5g26708, Bradi5g25278, Bradi4g30587, Bradi1g53756, Bradi2g43740, Bradi3g40994, Bradi1g48939, Bradi2g33230, Bradi1g70600, Bradi5g14026, Bradi2g44856, Bradi3g10773, Bradi3g08850, Bradi5g06580, Bradi4g31947, Bradi4g38010, Bradi3g07820, Bradi1g76981, Bradi1g75975, Bradi2g17570, Bradi5g17630, Bradi1g33657, Bradi1g16602,
Bradi1g52554, Bradi1g76152, Bradi1g61695, Bradi3g40480, Bradi3g57955, Bradi5g07690, Bradi3g14600, Bradi1g38210, Bradi2g22797, Bradi1g72517, Bradi1g53660, Bradi2g05611, Bradi4g11116, Bradi2g39622, Bradi5g14341, Bradi1g01336, Bradi2g58570, Bradi1g59501, Bradi2g42637, Bradi4g07450, Bradi2g13510, Bradi5g25671, Bradi4g24953, Bradi4g02836, Bradi1g05247,
Bradi2g53960, Bradi1g55853, Bradi1g59340, Bradi5g20461, Bradi3g31690, Bradi3g16610, Bradi2g26031, Bradi3g31541, Bradi2g22045, Bradi2g06050, Bradi3g13950, Bradi5g08624, Bradi4g13375, Bradi1g46350, Bradi2g40030, Bradi2g45987, Bradi2g19240, Bradi1g66130, Bradi4g42245, Bradi2g40556, Bradi1g19483, Bradi4g31214, Bradi3g29980, Bradi3g19210, Bradi5g24500,
Bradi1g52350, Bradi2g23193, Bradi3g29200, Bradi1g11805, Bradi1g33430, Bradi5g21300, Bradi3g15302, Bradi2g47258, Bradi3g17390, Bradi1g27115, Bradi1g39046, Bradi2g41430, Bradi4g41250, Bradi2g12937, Bradi1g68020, Bradi4g06630, Bradi2g09300, Bradi5g23890, Bradi4g31423, Bradi1g58176, Bradi3g18615, Bradi1g54147, Bradi3g48747, Bradi2g37865, Bradi3g19947,
Bradi1g59735, Bradi1g56535, Bradi2g33030, Bradi5g20076, Bradi1g56530, Bradi4g03260, Bradi3g16030, Bradi5g02903, Bradi2g10816, Bradi1g54340, Bradi2g53430, Bradi2g40473, Bradi3g44500, Bradi1g66790, Bradi1g71770, Bradi3g41640, Bradi4g26590, Bradi3g27071, Bradi1g64817, Bradi3g01577, Bradi4g24270, Bradi3g55460, Bradi4g28690, Bradi1g09220, Bradi5g01482,
Bradi2g51340, Bradi3g56855, Bradi3g35732, Bradi1g73950, Bradi3g56972, Bradi2g17064, Bradi4g11880, Bradi1g32130, Bradi2g13137, Bradi1g03410, Bradi1g21030, Bradi4g00850, Bradi1g74997, Bradi2g28153, Bradi3g48670, Bradi2g58000, Bradi5g19471, Bradi3g02397, Bradi3g28362, Bradi1g10180, Bradi1g46840, Bradi3g20916, Bradi2g57735, Bradi3g13715, Bradi3g30127,
Bradi5g21800, Bradi5g04800, Bradi2g61910, Bradi1g07027, Bradi1g31453, Bradi2g25114, Bradi1g03520, Bradi5g21820, Bradi5g08877, Bradi4g43133, Bradi1g62100, Bradi2g43870, Bradi2g25837, Bradi1g30865, Bradi1g17257, Bradi4g01070, Bradi3g39276, Bradi1g05056, Bradi4g40890, Bradi4g39927, Bradi1g23213, Bradi1g44865, Bradi4g44448, Bradi5g19880, Bradi2g54360,
Bradi1g13966, Bradi1g16660, Bradi5g27445, Bradi2g26633, Bradi4g23684, Bradi4g35030, Bradi3g16967, Bradi5g15325, Bradi2g31733, Bradi2g47250, Bradi1g76390, Bradi3g48530, Bradi4g08520, Bradi4g38000, Bradi4g02710, Bradi2g35482, Bradi4g31367, Bradi3g56507, Bradi2g59880, Bradi4g29283, Bradi3g47067, Bradi3g60762, Bradi3g28367, Bradi3g28992, Bradi4g02554,
Bradi1g27250, Bradi5g23450, Bradi3g30440, Bradi3g58270, Bradi1g36330, Bradi5g00590, Bradi5g21130, Bradi2g31087, Bradi4g06063, Bradi2g07650, Bradi4g12893, Bradi1g34707, Bradi3g54040, Bradi2g54300, Bradi3g37090, Bradi3g28775, Bradi1g41820, Bradi2g07840, Bradi1g37520, Bradi1g06884, Bradi3g10360, Bradi5g23476, Bradi3g17110, Bradi2g26260, Bradi2g15577,
Bradi1g71495, Bradi4g14736, Bradi1g48820, Bradi3g01760, Bradi4g30210, Bradi1g30782, Bradi2g04910, Bradi2g38010, Bradi4g06520, Bradi3g53200, Bradi1g64080, Bradi3g06597, Bradi1g02780, Bradi2g04390, Bradi4g01570, Bradi3g05270, Bradi4g18945, Bradi1g35436, Bradi5g23958, Bradi1g78170, Bradi4g04040, Bradi3g47472, Bradi3g41010, Bradi4g33895, Bradi2g08960,
Bradi2g17860, Bradi5g09265, Bradi2g23178, Bradi3g38870, Bradi2g01112, Bradi1g22490, Bradi5g08945, Bradi2g37080, Bradi5g15242, Bradi2g57297, Bradi3g01050, Bradi1g02670, Bradi1g55055, Bradi2g01090, Bradi3g14891, Bradi3g14520, Bradi2g38160, Bradi3g02398, Bradi1g61080, Bradi3g02510, Bradi3g45560, Bradi4g25590, Bradi3g02000, Bradi1g26603, Bradi5g18430,
Bradi3g32336, Bradi5g22528, Bradi3g36542, Bradi4g33532, Bradi1g44422, Bradi3g40773, Bradi5g11255, Bradi4g27370, Bradi2g44700, Bradi2g49792, Bradi3g26498, Bradi4g37620, Bradi2g15147, Bradi3g27210, Bradi4g44844, Bradi1g48825, Bradi3g06724, Bradi2g61710, Bradi3g22600, Bradi2g35477, Bradi5g17045, Bradi1g35255, Bradi2g57942, Bradi2g13030, Bradi5g14713,
Bradi1g14486, Bradi3g38227, Bradi2g00350, Bradi2g62790, Bradi3g00640, Bradi4g32085, Bradi3g39197, Bradi3g50610, Bradi3g53560, Bradi2g01600, Bradi2g31920, Bradi4g42671, Bradi5g16690, Bradi2g34052, Bradi5g03214, Bradi3g57060, Bradi1g69063, Bradi4g44820, Bradi3g20677, Bradi2g43501, Bradi4g04860, Bradi3g04130, Bradi2g43167, Bradi1g02137, Bradi1g49060,
Bradi5g09810, Bradi1g28926, Bradi3g50213, Bradi4g02810, Bradi5g09575, Bradi3g02900, Bradi1g27150, Bradi3g28006, Bradi1g08390, Bradi3g57225, Bradi1g39436, Bradi3g29293, Bradi3g13590, Bradi3g34134, Bradi5g25650, Bradi1g44262, Bradi3g50047, Bradi4g24700, Bradi1g15920, Bradi2g32260, Bradi1g55913, Bradi1g02380, Bradi5g22532, Bradi3g48744, Bradi2g35767,
Bradi1g56630, Bradi4g04010, Bradi3g25644, Bradi2g28143, Bradi4g02117, Bradi4g23423, Bradi2g00320, Bradi1g61036, Bradi3g29170, Bradi4g27190, Bradi2g15855, Bradi4g31630, Bradi4g44240, Bradi3g28030, Bradi2g14610, Bradi1g34600, Bradi1g32732, Bradi1g39044, Bradi2g22540, Bradi1g26890, Bradi3g00900, Bradi2g50210, Bradi4g06720, Bradi1g51257, Bradi4g02080,
Bradi4g22180, Bradi3g38100, Bradi3g37225, Bradi3g02950, Bradi1g06530, Bradi2g05763, Bradi1g58102, Bradi1g29083, Bradi4g16830, Bradi1g24170, Bradi1g18750, Bradi1g66455, Bradi4g04720, Bradi3g01515, Bradi1g17750, Bradi5g03242, Bradi1g01686, Bradi3g35517, Bradi1g55751, Bradi3g12350, Bradi2g11195, Bradi3g04630, Bradi1g50060, Bradi3g47435, Bradi4g14061,
Bradi2g01740, Bradi1g42462, Bradi1g05162, Bradi3g38831, Bradi4g39742, Bradi4g14625, Bradi1g43833, Bradi2g36920, Bradi1g68940, Bradi3g45410, Bradi1g11010, Bradi4g19863, Bradi4g21690, Bradi1g68206, Bradi3g43280, Bradi4g38450, Bradi1g69500, Bradi1g72900, Bradi4g18320, Bradi3g53730, Bradi1g70657, Bradi2g12933, Bradi2g00720, Bradi3g48860, Bradi4g04880,
Bradi3g16580, Bradi3g45910, Bradi5g13053, Bradi4g20179, Bradi5g20677, Bradi4g08900, Bradi1g47510, Bradi2g03454, Bradi2g51917, Bradi2g11746, Bradi5g26110, Bradi3g28076, Bradi1g67693, Bradi1g06640, Bradi4g33903, Bradi1g34878, Bradi1g26607, Bradi1g66340, Bradi2g08666, Bradi1g39231, Bradi4g22630, Bradi1g56086, Bradi2g40625, Bradi5g21250, Bradi4g01280,
Bradi1g58271, Bradi3g16280, Bradi3g19386, Bradi3g02810, Bradi1g20150, Bradi3g10210, Bradi3g42260, Bradi3g32860, Bradi1g33330, Bradi5g20472, Bradi3g28617, Bradi4g29240, Bradi1g67920, Bradi4g36450, Bradi4g21862, Bradi1g47696, Bradi2g05177, Bradi1g30283, Bradi1g51990, Bradi4g38822, Bradi2g39641, Bradi3g28380, Bradi4g26940, Bradi2g60546, Bradi1g44520,
Bradi1g57377, Bradi1g17560, Bradi2g37795, Bradi2g42910, Bradi4g26260, Bradi3g19875, Bradi1g70670, Bradi2g57783, Bradi3g19850, Bradi1g03460, Bradi1g50450, Bradi4g16670, Bradi5g03680, Bradi3g26780, Bradi3g56087, Bradi2g26964, Bradi1g65782, Bradi3g30100, Bradi5g23020, Bradi2g32560, Bradi4g26420, Bradi1g30648, Bradi5g18070, Bradi3g19477, Bradi3g26846,
Bradi4g10130, Bradi4g13802, Bradi2g29227, Bradi5g26680, Bradi3g18073, Bradi1g48525, Bradi1g17220, Bradi4g26310, Bradi3g19826, Bradi4g22254, Bradi3g29512, Bradi1g25050, Bradi3g15837, Bradi1g39938, Bradi2g09095, Bradi1g18430, Bradi2g61835, Bradi2g01106, Bradi2g48901, Bradi5g26808, Bradi2g32722, Bradi3g06440, Bradi1g05306, Bradi1g63980, Bradi1g01363,
Bradi2g43742, Bradi4g17467, Bradi2g62450, Bradi3g17590, Bradi4g29285, Bradi4g29286, Bradi1g54977, Bradi5g01910, Bradi1g18730, Bradi4g02209, Bradi2g18440, Bradi2g42730, Bradi2g60350, Bradi2g20230, Bradi4g17020, Bradi4g09240, Bradi3g37387, Bradi2g36772, Bradi1g47585, Bradi5g16400, Bradi1g56180, Bradi1g50407, Bradi5g20280, Bradi1g35910, Bradi1g70705,
Bradi2g30190, Bradi1g69260, Bradi1g31640, Bradi2g12870, Bradi1g62740, Bradi4g04567, Bradi4g09202, Bradi3g37770, Bradi4g23860, Bradi2g49257, Bradi2g12830, Bradi1g27170, Bradi2g55303, Bradi1g43887, Bradi4g44420, Bradi5g23900, Bradi4g00910, Bradi3g21390, Bradi1g21843, Bradi1g42580, Bradi4g31212, Bradi1g17280, Bradi1g07080, Bradi1g37967, Bradi4g34065,
Bradi3g54870, Bradi4g26525, Bradi1g76393, Bradi5g26150, Bradi2g36801, Bradi4g43360, Bradi4g41200, Bradi1g57210, Bradi2g37360, Bradi4g16480, Bradi3g02036, Bradi2g02510, Bradi3g23759, Bradi2g16005, Bradi4g30297, Bradi1g49290, Bradi4g21741, Bradi4g42760, Bradi4g43050, Bradi4g01595, Bradi2g22740, Bradi1g21907, Bradi1g04210, Bradi1g77312, Bradi1g77710,
Bradi2g50670, Bradi4g24954, Bradi2g34102, Bradi1g16620, Bradi1g65120, Bradi1g46891, Bradi5g03644, Bradi3g51280, Bradi5g25407, Bradi2g49090, Bradi3g31580, Bradi3g60850, Bradi2g42140, Bradi2g27406, Bradi2g19211, Bradi4g13867, Bradi5g14470, Bradi5g04111, Bradi4g29340, Bradi3g23716, Bradi2g32240, Bradi1g74083, Bradi2g39470, Bradi4g08630, Bradi2g26556,
Bradi2g02041, Bradi2g00850, Bradi4g26317, Bradi3g04701, Bradi3g26938, Bradi4g11930, Bradi1g37860, Bradi1g31146, Bradi1g59060, Bradi3g03230, Bradi4g37790, Bradi5g26396, Bradi1g57149, Bradi5g20980, Bradi3g24690, Bradi2g14492, Bradi1g45250, Bradi3g56120, Bradi5g16780, Bradi1g59400, Bradi2g08050, Bradi4g15375, Bradi1g50420, Bradi2g05620, Bradi2g17050,
Bradi4g31508, Bradi3g46600, Bradi5g00274, Bradi1g47250, Bradi1g68945, Bradi2g54441, Bradi4g11127, Bradi4g37656, Bradi2g33060, Bradi5g26100, Bradi3g02980, Bradi1g59910, Bradi4g25309, Bradi3g02032, Bradi3g09702, Bradi1g22105, Bradi4g26470, Bradi1g37390, Bradi3g48630, Bradi1g56532, Bradi5g11600, Bradi3g32600, Bradi1g67980, Bradi4g02680, Bradi3g56593,
Bradi4g43102, Bradi3g40070, Bradi3g43205, Bradi1g31430, Bradi1g45755, Bradi3g17460, Bradi1g47582, Bradi3g14570, Bradi3g30156, Bradi4g14556, Bradi4g06621, Bradi4g04344, Bradi2g19590, Bradi1g30490, Bradi4g39255, Bradi4g36780, Bradi3g60930, Bradi1g30710, Bradi4g29770, Bradi1g20190, Bradi1g12530, Bradi1g14575, Bradi4g15450, Bradi1g38105, Bradi2g27330,
Bradi2g44286, Bradi1g33502, Bradi1g46150, Bradi5g21715, Bradi2g11293, Bradi1g20700, Bradi2g37327, Bradi1g14110, Bradi2g04727, Bradi1g11390, Bradi2g58830, Bradi3g31920, Bradi5g07824, Bradi1g33846, Bradi1g32636, Bradi1g17390, Bradi1g47220, Bradi5g21880, Bradi4g12861, Bradi2g34800, Bradi3g26040, Bradi3g03541, Bradi4g41900, Bradi4g32870, Bradi1g61110,
Bradi1g37783, Bradi3g38296, Bradi1g77910, Bradi3g30430, Bradi4g25950, Bradi1g63250, Bradi3g58710, Bradi2g17054, Bradi4g22805, Bradi2g57807, Bradi3g39115, Bradi1g15703, Bradi2g31276, Bradi1g15760, Bradi2g38726, Bradi2g61277, Bradi2g20606, Bradi1g11330, Bradi3g18517, Bradi3g40715, Bradi3g35590, Bradi3g08010, Bradi3g42000, Bradi3g17981, Bradi5g02952,
Bradi2g38823, Bradi4g16286, Bradi1g34543, Bradi5g10060, Bradi4g42433, Bradi5g26070, Bradi4g20660, Bradi2g46820, Bradi4g45100, Bradi3g08883, Bradi3g59470, Bradi4g04220, Bradi1g55520, Bradi2g20640, Bradi1g33890, Bradi1g43166, Bradi3g17398, Bradi3g11512, Bradi4g18950, Bradi1g53420, Bradi3g17930, Bradi4g21273, Bradi1g30891, Bradi1g13680, Bradi3g36290,
Bradi1g12320, Bradi4g38106, Bradi5g16453, Bradi1g21250, Bradi1g26857, Bradi4g43750, Bradi3g10105, Bradi1g29740, Bradi1g20580, Bradi4g43400, Bradi3g36070, Bradi4g02825, Bradi5g07740, Bradi4g14584, Bradi1g67120, Bradi1g01357, Bradi2g57130, Bradi3g03170, Bradi2g57770, Bradi1g37560, Bradi1g62585, Bradi1g24310, Bradi2g23580, Bradi1g60630, Bradi1g73877,
Bradi1g58965, Bradi4g22988, Bradi2g23955, Bradi4g24210, Bradi4g30325, Bradi2g19805, Bradi4g28850, Bradi3g14830, Bradi1g62257, Bradi3g55880, Bradi4g32840, Bradi1g78063, Bradi3g08757, Bradi1g78020, Bradi1g46400, Bradi2g18455, Bradi1g46550, Bradi1g58790, Bradi4g26640, Bradi2g58016, Bradi2g52803, Bradi3g17357, Bradi2g04370, Bradi1g24431, Bradi3g04552,
Bradi4g28960, Bradi2g35635, Bradi3g54125, Bradi2g04240, Bradi4g26720, Bradi1g31170, Bradi1g11110, Bradi2g58800, Bradi3g12610, Bradi2g55100, Bradi2g03530, Bradi3g22044, Bradi3g12497, Bradi3g21490, Bradi2g11288, Bradi3g59620, Bradi2g36210, Bradi2g42806, Bradi3g08317, Bradi2g27908, Bradi2g59836, Bradi1g65400, Bradi3g22740, Bradi4g16690, Bradi1g67083,
Bradi1g31063, Bradi1g71517, Bradi3g41286, Bradi1g13750, Bradi3g24793, Bradi1g43900, Bradi1g45732, Bradi4g41870, Bradi3g00830, Bradi1g09415, Bradi2g39120, Bradi1g31930, Bradi4g24100, Bradi4g01180, Bradi3g02450, Bradi1g60594, Bradi2g03241, Bradi2g47575, Bradi2g05357, Bradi1g34519, Bradi4g08550, Bradi3g14127, Bradi4g41765, Bradi4g04280, Bradi4g40090,
Bradi1g04229, Bradi4g09232, Bradi1g67942, Bradi4g05856, Bradi1g06300, Bradi2g42372, Bradi1g32287, Bradi1g45737, Bradi1g56075, Bradi4g08720, Bradi2g47380, Bradi3g59502, Bradi3g37500, Bradi5g03802, Bradi5g01686, Bradi1g31940, Bradi1g74962, Bradi5g06660, Bradi4g00780, Bradi5g24873, Bradi2g02500, Bradi3g28984, Bradi1g72856, Bradi2g12380, Bradi3g37900,
Bradi2g19188, Bradi3g46950, Bradi1g08310, Bradi3g05060, Bradi2g20510, Bradi1g19030, Bradi1g19052, Bradi3g17399, Bradi1g46570, Bradi2g07437, Bradi1g34950, Bradi1g70480, Bradi1g31060, Bradi2g24340, Bradi1g48785, Bradi2g11055, Bradi4g36093, Bradi5g21145, Bradi3g30165, Bradi1g16840, Bradi4g36916, Bradi5g24690, Bradi2g31820, Bradi4g09180, Bradi4g11121,
Bradi1g47767, Bradi4g36976, Bradi3g01723, Bradi3g16650, Bradi5g17560, Bradi3g35430, Bradi2g56713, Bradi5g14480, Bradi3g55845, Bradi2g59440, Bradi2g52860, Bradi3g57252, Bradi2g53027, Bradi4g40100, Bradi1g56667, Bradi5g23460, Bradi5g23000, Bradi3g01667, Bradi3g44677, Bradi4g30430, Bradi3g02840, Bradi3g36437, Bradi1g57370, Bradi3g59627, Bradi4g06942,
Bradi1g71781, Bradi2g38890, Bradi1g68375, Bradi3g03587, Bradi1g16160, Bradi1g46750, Bradi1g67110, Bradi1g58767, Bradi3g53210, Bradi1g28507, Bradi5g04577, Bradi3g00400, Bradi3g29730, Bradi1g51467, Bradi1g34230, Bradi3g27197, Bradi2g54560, Bradi5g03171, Bradi4g29830, Bradi3g28120, Bradi1g20140, Bradi4g14285, Bradi1g43940, Bradi4g25177, Bradi4g44200,
Bradi3g02580, Bradi1g45695, Bradi2g44280, Bradi1g44710, Bradi1g76870, Bradi4g21861, Bradi4g26330, Bradi2g35510, Bradi1g28260, Bradi3g18025, Bradi1g38783, Bradi4g28633, Bradi4g07551, Bradi1g72530, Bradi4g32927, Bradi2g09042, Bradi4g00380, Bradi3g06180, Bradi1g56704, Bradi4g29281, Bradi1g27940, Bradi1g70950, Bradi4g11025, Bradi1g01594, Bradi2g54585,
Bradi2g46660, Bradi1g29823, Bradi1g58450, Bradi3g44370, Bradi1g63003, Bradi2g45656, Bradi2g38960, Bradi1g00625, Bradi1g19054, Bradi3g55830, Bradi2g02963, Bradi2g35090, Bradi1g17230, Bradi1g21850, Bradi2g03760, Bradi1g48140, Bradi4g11400, Bradi1g22781, Bradi4g16020, Bradi5g27140, Bradi3g30106, Bradi4g16010, Bradi4g41777, Bradi1g58171, Bradi1g63160,
Bradi1g04740, Bradi1g20670, Bradi3g54557, Bradi4g42217, Bradi1g48705, Bradi1g04470, Bradi4g07650, Bradi4g26520, Bradi3g39760, Bradi4g14771, Bradi2g37796, Bradi4g19990, Bradi2g35625, Bradi4g23217, Bradi2g37993, Bradi2g47343, Bradi1g06130, Bradi3g23367, Bradi1g21762, Bradi4g32910, Bradi1g14960, Bradi2g39247, Bradi3g55450, Bradi5g14701, Bradi4g21950,
Bradi1g30040, Bradi1g01220, Bradi2g32277, Bradi2g22585, Bradi1g68607, Bradi4g13490, Bradi4g01117, Bradi4g25601, Bradi1g32170, Bradi1g68230, Bradi4g09253, Bradi2g59660, Bradi1g48632, Bradi3g31100, Bradi2g17020, Bradi3g22047, Bradi1g60460, Bradi4g20127, Bradi3g18275, Bradi4g37900, Bradi2g25590, Bradi5g25240, Bradi1g45884, Bradi1g70150, Bradi2g09585,
Bradi2g27982, Bradi2g57608, Bradi4g32280, Bradi5g18324, Bradi3g57400, Bradi1g73200, Bradi2g08147, Bradi2g45086, Bradi2g52530, Bradi4g27440, Bradi1g42410, Bradi1g18565, Bradi2g40134, Bradi2g13705, Bradi4g29330, Bradi4g30096, Bradi2g39895, Bradi1g49330, Bradi1g24180, Bradi4g11216, Bradi4g32460, Bradi5g20113, Bradi3g60480, Bradi1g76920, Bradi4g42987,
Bradi4g26910, Bradi2g40660, Bradi5g26560, Bradi1g19486, Bradi1g26025, Bradi4g43150, Bradi1g68880, Bradi4g04073, Bradi3g58323, Bradi3g57050, Bradi5g10916, Bradi1g77440, Bradi1g44700, Bradi1g26150, Bradi4g10454, Bradi3g17010, Bradi1g22556, Bradi4g39210, Bradi3g10798, Bradi5g04730, Bradi1g10660, Bradi2g26145, Bradi1g71667, Bradi1g22890, Bradi1g46780,
Bradi1g78801, Bradi1g65983, Bradi1g22950, Bradi1g65501, Bradi4g14910, Bradi3g52767, Bradi1g11530, Bradi1g44030, Bradi1g30247, Bradi1g04050, Bradi2g50056, Bradi4g06590, Bradi2g13153, Bradi2g44854, Bradi4g37380, Bradi3g32263, Bradi2g13243, Bradi1g62547, Bradi2g05130, Bradi1g65710, Bradi4g15060, Bradi5g20927, Bradi2g57280, Bradi5g02290, Bradi3g02670,
Bradi3g19270, Bradi3g16522, Bradi1g67775, Bradi5g18950, Bradi2g16770, Bradi3g44640, Bradi3g14722, Bradi2g03061, Bradi2g57720, Bradi1g15070, Bradi4g01850, Bradi1g58251, Bradi3g42600, Bradi1g63470, Bradi4g01410, Bradi3g22560, Bradi4g35435, Bradi2g28613, Bradi3g48710, Bradi4g34360, Bradi3g33728, Bradi5g20650, Bradi5g10330, Bradi2g01180, Bradi3g19450,
Bradi4g15100, Bradi3g54530, Bradi3g04220, Bradi3g01550, Bradi3g19780, Bradi3g48271, Bradi2g01301, Bradi1g61240, Bradi3g27730, Bradi3g01143, Bradi1g61230, Bradi4g42407, Bradi1g75980, Bradi1g53743, Bradi3g45216, Bradi2g26360, Bradi1g37790, Bradi3g43470, Bradi5g15230, Bradi4g26905, Bradi1g42870, Bradi1g18310, Bradi4g03847, Bradi2g27880, Bradi5g10600,
Bradi2g18325, Bradi4g30780, Bradi1g23762, Bradi1g57173, Bradi1g45780, Bradi3g38720, Bradi2g62890, Bradi1g17640, Bradi2g37800, Bradi4g14101, Bradi2g38020, Bradi3g19596, Bradi2g14082, Bradi3g28130, Bradi1g44126, Bradi3g33431, Bradi3g30790, Bradi4g06715, Bradi3g15820, Bradi5g03646, Bradi1g63495, Bradi2g24203, Bradi4g04670, Bradi5g03860, Bradi2g16460,
Bradi3g18527, Bradi1g51710, Bradi1g36690, Bradi2g03370, Bradi5g24235, Bradi1g61250, Bradi1g57860, Bradi1g14910, Bradi1g49360, Bradi5g02324, Bradi5g14530, Bradi1g08333, Bradi1g65281, Bradi1g60647, Bradi3g10593, Bradi3g54409, Bradi4g38147, Bradi1g15940, Bradi1g04540, Bradi1g64750, Bradi4g44556, Bradi4g09260, Bradi1g43883, Bradi3g04947, Bradi5g24640,
Bradi1g14190, Bradi3g35723, Bradi4g43760, Bradi4g21865, Bradi2g22923, Bradi4g29920, Bradi1g50470, Bradi3g01310, Bradi3g03030, Bradi2g43357, Bradi2g14923, Bradi1g35980, Bradi1g10525, Bradi2g36584, Bradi3g02660, Bradi1g06610, Bradi4g20765, Bradi1g59970, Bradi2g09860, Bradi3g11042, Bradi3g39220, Bradi1g05990, Bradi1g60692, Bradi4g45224, Bradi5g04681,
Bradi4g03750, Bradi1g43876, Bradi4g06450, Bradi3g54120, Bradi3g02705, Bradi1g57430, Bradi2g04161, Bradi2g02647, Bradi2g13700, Bradi2g37920, Bradi1g50990, Bradi2g18370, Bradi4g17367, Bradi2g10330, Bradi3g40357, Bradi3g54495, Bradi4g01710, Bradi3g04860, Bradi3g33991, Bradi4g22270, Bradi2g16467, Bradi2g16981, Bradi5g04600, Bradi1g55980, Bradi4g18921,
Bradi2g42480, Bradi4g04775, Bradi1g29826, Bradi1g19427, Bradi4g34140, Bradi2g07284, Bradi4g14570, Bradi3g59880, Bradi4g31640, Bradi4g12883, Bradi3g03350, Bradi3g49427, Bradi1g46252, Bradi1g51930, Bradi1g43820, Bradi4g11380, Bradi4g36900, Bradi3g16427, Bradi5g10896, Bradi2g04737, Bradi1g56885, Bradi2g37792, Bradi2g37580, Bradi1g65180, Bradi4g36070,
Bradi2g02817, Bradi1g50020, Bradi3g22046, Bradi3g17440, Bradi4g36330, Bradi3g13275, Bradi2g42646, Bradi3g30448, Bradi1g38420, Bradi3g23380, Bradi1g65571, Bradi1g29727, Bradi5g23100, Bradi4g24950, Bradi4g32150, Bradi5g13350, Bradi1g19840, Bradi5g22890, Bradi1g02410, Bradi2g45420, Bradi1g49253, Bradi1g33940, Bradi1g01598, Bradi2g60030, Bradi1g78270,
Bradi5g26760, Bradi4g27580, Bradi5g06636, Bradi1g30940, Bradi4g37670, Bradi2g60150, Bradi4g25860, Bradi5g17960, Bradi3g18546, Bradi1g27070, Bradi2g58730, Bradi1g58471, Bradi1g14620, Bradi5g19266, Bradi5g03577, Bradi2g26120, Bradi3g02220, Bradi1g58070, Bradi1g65432, Bradi4g42430, Bradi1g18295, Bradi4g02231, Bradi3g34590, Bradi2g23220, Bradi1g11600,
Bradi4g13218, Bradi1g23140, Bradi4g05976, Bradi1g30007, Bradi1g22580, Bradi4g15380, Bradi3g48970, Bradi1g48625, Bradi4g10343, Bradi2g37521, Bradi3g54640, Bradi4g16980, Bradi1g12431, Bradi3g26745, Bradi2g03270, Bradi1g35805, Bradi5g03666, Bradi1g56595, Bradi3g37623, Bradi1g00630, Bradi1g13833, Bradi4g17370, Bradi3g02932, Bradi4g43130, Bradi2g59650,
Bradi5g19280, Bradi2g06280, Bradi1g35577, Bradi4g41850, Bradi2g46380, Bradi1g59740, Bradi4g11441, Bradi1g73070, Bradi2g36034, Bradi3g19490, Bradi1g02465, Bradi3g12910, Bradi2g17620, Bradi4g20960, Bradi4g04730, Bradi1g03483, Bradi2g12271, Bradi1g26500, Bradi2g14850, Bradi1g12715, Bradi5g16115, Bradi2g19250, Bradi2g20377, Bradi1g78690, Bradi3g29638,
Bradi2g58241, Bradi3g32427, Bradi3g47376, Bradi5g09640, Bradi5g03510, Bradi2g14240, Bradi3g53760, Bradi2g22295, Bradi1g29435, Bradi4g06047, Bradi3g09250, Bradi1g52180, Bradi2g33263, Bradi3g02020, Bradi2g48310, Bradi1g42275, Bradi3g28060, Bradi5g02000, Bradi4g31190, Bradi2g02250, Bradi1g19627, Bradi2g19723, Bradi1g00880, Bradi4g14795, Bradi4g25530,
Bradi1g29187, Bradi1g48943, Bradi1g49190, Bradi1g66262, Bradi3g47366, Bradi2g17330, Bradi2g10260, Bradi3g42650, Bradi3g21093, Bradi1g57841, Bradi5g16845, Bradi4g01170, Bradi1g45390, Bradi2g32134, Bradi3g40720, Bradi4g08187, Bradi5g23166, Bradi1g50522, Bradi3g15301, Bradi5g26835, Bradi2g01409, Bradi1g67540, Bradi3g00513, Bradi5g07220, Bradi3g54650,
Bradi3g13850, Bradi4g31227, Bradi1g12063, Bradi3g60770, Bradi2g00783, Bradi4g33930, Bradi1g75060, Bradi2g35455, Bradi1g38040, Bradi2g08030, Bradi1g05371, Bradi3g10610, Bradi2g14365, Bradi5g20780, Bradi4g10121, Bradi2g10550, Bradi2g62641, Bradi4g05903, Bradi1g29260, Bradi1g07570, Bradi1g06090, Bradi5g16650, Bradi1g68780, Bradi2g14640, Bradi2g39610,
Bradi1g49120, Bradi4g32776, Bradi2g55860, Bradi4g11157, Bradi4g13406, Bradi1g51460, Bradi4g03160, Bradi1g01110, Bradi1g62350, Bradi2g04624, Bradi3g38550, Bradi2g25255, Bradi4g15410, Bradi2g08540, Bradi2g60161, Bradi4g29752, Bradi1g34846, Bradi4g09940, Bradi4g38910, Bradi3g23240, Bradi3g09510, Bradi3g09915, Bradi4g26373, Bradi1g00427, Bradi3g38010,
Bradi1g13635, Bradi4g38900, Bradi1g01800, Bradi3g44760, Bradi1g28833, Bradi1g50890, Bradi4g26040, Bradi2g61950, Bradi5g27920, Bradi3g30420, Bradi3g37080, Bradi2g40880, Bradi3g13460, Bradi2g41220, Bradi2g21270, Bradi1g53370, Bradi1g21112, Bradi1g26736, Bradi3g46830, Bradi2g12255, Bradi4g44445, Bradi3g35762, Bradi3g45130, Bradi4g09236, Bradi2g62290,
Bradi2g10865, Bradi3g28003, Bradi1g30807, Bradi3g06630, Bradi1g78168, Bradi5g13490, Bradi2g03103, Bradi2g48431, Bradi3g50680, Bradi1g65433, Bradi1g68300, Bradi3g33745, Bradi4g21652, Bradi1g32180, Bradi3g60500, Bradi1g50732, Bradi3g35280, Bradi3g55210, Bradi3g13210, Bradi4g38932, Bradi1g47417, Bradi1g42860, Bradi2g61275, Bradi4g15632, Bradi4g33100,
Bradi3g57000, Bradi3g18540, Bradi1g78610, Bradi4g10447, Bradi5g02130, Bradi5g19530, Bradi4g29008, Bradi4g10013, Bradi3g04598, Bradi1g59035, Bradi2g60541, Bradi3g41950, Bradi2g39517, Bradi1g48842, Bradi1g32970, Bradi4g14581, Bradi2g22581, Bradi5g24281, Bradi1g43480, Bradi5g12285, Bradi4g11347, Bradi4g07190, Bradi2g58317, Bradi2g48725, Bradi2g18232,
Bradi1g76296, Bradi3g23300, Bradi4g44610, Bradi4g34570, Bradi4g22572, Bradi2g03420, Bradi1g04245, Bradi3g16895, Bradi3g17513, Bradi1g10017, Bradi3g03317, Bradi5g02326, Bradi5g21570, Bradi1g24368, Bradi2g03216, Bradi1g22250, Bradi1g74877, Bradi3g17770, Bradi1g11430, Bradi2g41420, Bradi4g06810, Bradi1g45347, Bradi1g55667, Bradi2g43760, Bradi3g54817
